# Lipid metabolism > glycerolipid biosynthesis > phosphatidylcholine > choline homeostasis > choline kinase

Organism: Citrus clementina
Source: MapMan bin assignment (PLAZA 5.0)

Genes assigned to this bin (2):
- LOC18040847 (probable choline kinase 3)
- LOC18040941 (probable choline kinase 2)

Identifier: 5.2.5.5.2
Parent bin: Lipid metabolism > glycerolipid biosynthesis > phosphatidylcholine > choline homeostasis
